Chromatin organisation > nucleosome remodeling > SWI/SNF chromatin remodeling complexes > core modules > component SWI3
Zostera marina, MapMan bin assignment (PLAZA 5.0)

Identifier: 12.4.1.1.2
Parent bin: Chromatin organisation > nucleosome remodeling > SWI/SNF chromatin remodeling complexes > core modules

Genes assigned to this bin (4):
- Zosma01g41360
- Zosma02g04710
- Zosma05g19100
- Zosma06g02480
